MapMan bin: Carbohydrate metabolism > plastidial glycolysis > pyruvate kinase
Species: Oryza sativa Kitaake
Database: MapMan bin assignment (PLAZA 5.0)
Identifier: 3.12.8
Parent bin: Carbohydrate metabolism > plastidial glycolysis

Genes assigned to this bin (4):
OsKitaake01g268600, OsKitaake03g285400, OsKitaake07g052900, OsKitaake10g200400
